Aminobenzoate degradation - Gordonia rubripertincta
KEGG pathway gru00627
Organism: Gordonia rubripertincta (Prokaryotes > Bacteria > Actinomycetota > Gordonia)
The steps and any description are KEGG's general ones. This genome's genes are matched to them by orthology.
Class: Metabolism > Xenobiotics biodegradation and metabolism

[Reactions]
  Benzoyl phosphate => Benzoate. Benzoyl phosphate + H2O <=> Benzoate + Orthophosphate (R01421, EC 3.6.1.7). Catalysed by acylphosphatase: acyP (GCWB2_14950).
  Crotonoyl-CoA => (S)-3-Hydroxybutanoyl-CoA. (S)-3-Hydroxybutanoyl-CoA <=> Crotonoyl-CoA + H2O (R03026, EC 4.2.1.17). Catalysed by enoyl-CoA hydratase: echA13 (GCWB2_20710), GCWB2_11715, GCWB2_04110, GCWB2_17030.
  Thiobenzamide => Thiobenzamide S-oxide. Thiobenzamide + Oxygen + NADPH + H+ <=> Thiobenzamide S-oxide + NADP+ + H2O (R07836, EC 1.14.13.-). Catalysed by monooxygenase: ethA2 (GCWB2_12400).
  Thiobenzamide S-oxide => Thiobenzamide S,S-dioxide. Thiobenzamide S-oxide + NADPH + H+ + Oxygen <=> Thiobenzamide S,S-dioxide + NADP+ + H2O (R07837, EC 1.14.13.-). Catalysed by monooxygenase: ethA2.
  Benzamide => Benzoate. Benzamide + H2O <=> Benzoate + Ammonia (R05590, EC 3.5.1.4). Catalysed by amidase: nylA1 (GCWB2_03290), nylA2 (GCWB2_22680).
  o-Methoxyphenol => Catechol. o-Methoxyphenol + [Reduced NADPH---hemoprotein reductase] + Oxygen <=> Catechol + [Oxidized NADPH---hemoprotein reductase] + Formaldehyde + H2O (R12301, EC 1.14.14.-). Catalysed by aromatic O-demethylase, cytochrome P450 subunit: GCWB2_04920; aromatic O-demethylase, reductase subunit: dmpP (GCWB2_04915).
